Organism: Erigeron canadensis
Source: MapMan bin assignment (PLAZA 5.0)

Genes assigned to this bin (2):
- ECA234G3083
- ECA240G2269

MapMan bin: Protein homeostasis > proteolysis > cysteine-type peptidase activities > C15-class pyrrolidone-carboxylate peptidase
Identifier: 19.4.1.4
Parent bin: Protein homeostasis > proteolysis > cysteine-type peptidase activities
